# Acarbose and validamycin biosynthesis - Lysinibacillus sp. B2A1
KEGG pathway lyb00525
Organism: Lysinibacillus sp. B2A1 (Prokaryotes > Bacteria > Bacilli > Lysinibacillus)
Genes are placed on KEGG's reference pathway by orthology. The organism may not use every step.
Class: Metabolism > Biosynthesis of other secondary metabolites

[Reactions]
- D-Glucose 1-phosphate => dTDP-glucose. dTTP + D-Glucose 1-phosphate <=> Diphosphate + dTDP-glucose (R02328, EC 2.7.7.24). Catalysed by glucose-1-phosphate thymidylyltransferase: rfbA (C3943_03715).
- dTDP-glucose => dTDP-4-oxo-6-deoxy-D-glucose. dTDP-glucose <=> dTDP-4-oxo-6-deoxy-D-glucose + H2O (R06513, EC 4.2.1.46). Catalysed by dTDP-glucose 4,6-dehydratase: rfbB (C3943_03720).
